L-leucine biosynthesis in Desulforamulus putei DSM 12395

Class: Amino-acid biosynthesis. Proteins placed by automatic annotation (unreviewed entries).

Sub-pathway: L-leucine from 3-methyl-2-oxobutanoate
Step 1 of 4: 2-isopropylmalate synthase (EC 2.3.3.13). Genes: leuA (SAMN02745133_01147, A0A1M4WE18)
  3-methyl-2-oxobutanoate + acetyl-CoA + H2O = (2S)-2-isopropylmalate + CoA + H(+) [RHEA:21524]
Step 2 of 4: 3-isopropylmalate dehydratase (EC 4.2.1.33). Genes: leuD (SAMN02745133_01145, A0A1M4WD91), leuC (SAMN02745133_01146, A0A1M4WDC2), leuD (SAMN02745133_01797, A0A1M4YSS8), leuC (SAMN02745133_01798, A0A1M4YSV7)
  (2R,3S)-3-isopropylmalate = (2S)-2-isopropylmalate [RHEA:32287]
Step 3 of 4: 3-isopropylmalate dehydrogenase (EC 1.1.1.85). Genes: leuB (SAMN02745133_01144, A0A1M4WDB7)
  (2R,3S)-3-isopropylmalate + NAD(+) = 4-methyl-2-oxopentanoate + CO2 + NADH [RHEA:32271]
Step 4 of 4: branched-chain-amino-acid transaminase (EC 2.6.1.42). Genes: SAMN02745133_01337 (A0A1M4X2H8)
  L-isoleucine + 2-oxoglutarate = (S)-3-methyl-2-oxopentanoate + L-glutamate [RHEA:24801]
  L-leucine + 2-oxoglutarate = 4-methyl-2-oxopentanoate + L-glutamate [RHEA:18321]
  L-valine + 2-oxoglutarate = 3-methyl-2-oxobutanoate + L-glutamate [RHEA:24813]
